TRNA-queuosine biosynthesis in Rhodobacter ferrooxidans

Class: tRNA modification. Proteins placed by automatic annotation (unreviewed entries).

Member: tRNA-guanosine(34) preQ1 transglycosylase (EC 2.4.2.29). Genes: tgt (Rsw2DRAFT_0995, C8RYW7)
  7-aminomethyl-7-carbaguanine + guanosine(34) in tRNA = 7-aminomethyl-7-carbaguanosine(34) in tRNA + guanine [RHEA:24104]
Member: S-adenosylmethionine:tRNA ribosyltransferase-isomerase (EC 2.4.99.17). Genes: queA (Rsw2DRAFT_1211, C8RZI3)
  7-aminomethyl-7-carbaguanosine(34) in tRNA + S-adenosyl-L-methionine = epoxyqueuosine(34) in tRNA + adenine + L-methionine + 2 H(+) [RHEA:32155]
